Organism: Glycine soja
Source: PlantRegMap
Method: promoter scan with the factor's binding motif, no further support

Genes with the motif in their promoter (1203):
glysoja_000054, glysoja_000083, glysoja_000084, glysoja_000178, glysoja_000206, glysoja_000247, glysoja_000366, glysoja_000422, glysoja_000440, glysoja_000453, glysoja_000464, glysoja_000545, glysoja_000645, glysoja_000711, glysoja_000726, glysoja_000737, glysoja_000755, glysoja_000780, glysoja_000796, glysoja_000937, glysoja_001023, glysoja_001055, glysoja_001078, glysoja_001135, glysoja_001270,
glysoja_001293, glysoja_001335, glysoja_001392, glysoja_001411, glysoja_001475, glysoja_001525, glysoja_001531, glysoja_001543, glysoja_001575, glysoja_001620, glysoja_001636, glysoja_001769, glysoja_001793, glysoja_001896, glysoja_001906, glysoja_001955, glysoja_001967, glysoja_001971, glysoja_002057, glysoja_002058, glysoja_002065, glysoja_002104, glysoja_002205, glysoja_002252, glysoja_002263,
glysoja_002358, glysoja_002391, glysoja_002412, glysoja_002435, glysoja_002436, glysoja_002437, glysoja_002467, glysoja_002485, glysoja_002537, glysoja_002600, glysoja_002697, glysoja_002709, glysoja_002783, glysoja_002793, glysoja_002799, glysoja_002838, glysoja_002999, glysoja_003054, glysoja_003105, glysoja_003116, glysoja_003174, glysoja_003232, glysoja_003248, glysoja_003275, glysoja_003298,
glysoja_003318, glysoja_003358, glysoja_003362, glysoja_003439, glysoja_003446, glysoja_003466, glysoja_003487, glysoja_003517, glysoja_003543, glysoja_003601, glysoja_003631, glysoja_003724, glysoja_003733, glysoja_003748, glysoja_003756, glysoja_003810, glysoja_003831, glysoja_003841, glysoja_003867, glysoja_004009, glysoja_004158, glysoja_004166, glysoja_004196, glysoja_004226, glysoja_004254,
glysoja_004313, glysoja_004333, glysoja_004363, glysoja_004420, glysoja_004671, glysoja_004709, glysoja_004755, glysoja_004771, glysoja_004776, glysoja_004806, glysoja_004851, glysoja_004856, glysoja_004878, glysoja_004950, glysoja_004954, glysoja_005049, glysoja_005111, glysoja_005183, glysoja_005221, glysoja_005324, glysoja_005337, glysoja_005342, glysoja_005396, glysoja_005399, glysoja_005420,
glysoja_005422, glysoja_005498, glysoja_005679, glysoja_005712, glysoja_005827, glysoja_005879, glysoja_005899, glysoja_005932, glysoja_006000, glysoja_006012, glysoja_006017, glysoja_006034, glysoja_006084, glysoja_006110, glysoja_006175, glysoja_006226, glysoja_006227, glysoja_006244, glysoja_006359, glysoja_006390, glysoja_006430, glysoja_006530, glysoja_006541, glysoja_006597, glysoja_006604,
glysoja_006636, glysoja_006723, glysoja_006756, glysoja_006784, glysoja_006834, glysoja_006859, glysoja_006874, glysoja_006905, glysoja_006906, glysoja_006933, glysoja_006944, glysoja_006945, glysoja_007000, glysoja_007055, glysoja_007133, glysoja_007179, glysoja_007242, glysoja_007287, glysoja_007390, glysoja_007505, glysoja_007556, glysoja_007557, glysoja_007592, glysoja_007610, glysoja_007619,
glysoja_007622, glysoja_007659, glysoja_007671, glysoja_007767, glysoja_007768, glysoja_007807, glysoja_007819, glysoja_007869, glysoja_007872, glysoja_007877, glysoja_007878, glysoja_007882, glysoja_007912, glysoja_007954, glysoja_007991, glysoja_008005, glysoja_008028, glysoja_008037, glysoja_008090, glysoja_008118, glysoja_008149, glysoja_008174, glysoja_008295, glysoja_008354, glysoja_008371,
glysoja_008373, glysoja_008376, glysoja_008406, glysoja_008412, glysoja_008421, glysoja_008452, glysoja_008460, glysoja_008462, glysoja_008561, glysoja_008578, glysoja_008588, glysoja_008600, glysoja_008769, glysoja_008829, glysoja_008844, glysoja_008896, glysoja_008900, glysoja_008939, glysoja_008978, glysoja_009112, glysoja_009140, glysoja_009146, glysoja_009172, glysoja_009209, glysoja_009223,
glysoja_009295, glysoja_009369, glysoja_009376, glysoja_009408, glysoja_009431, glysoja_009459, glysoja_009505, glysoja_009507, glysoja_009530, glysoja_009550, glysoja_009574, glysoja_009575, glysoja_009576, glysoja_009583, glysoja_009614, glysoja_009615, glysoja_009643, glysoja_009659, glysoja_009712, glysoja_009741, glysoja_009788, glysoja_009831, glysoja_009844, glysoja_009848, glysoja_009873,
glysoja_009876, glysoja_009913, glysoja_009965, glysoja_009991, glysoja_010003, glysoja_010046, glysoja_010083, glysoja_010130, glysoja_010214, glysoja_010215, glysoja_010236, glysoja_010253, glysoja_010300, glysoja_010304, glysoja_010365, glysoja_010368, glysoja_010459, glysoja_010469, glysoja_010501, glysoja_010515, glysoja_010532, glysoja_010559, glysoja_010632, glysoja_010633, glysoja_010675,
glysoja_010683, glysoja_010764, glysoja_010835, glysoja_010906, glysoja_010932, glysoja_010942, glysoja_011051, glysoja_011068, glysoja_011199, glysoja_011297, glysoja_011332, glysoja_011370, glysoja_011412, glysoja_011460, glysoja_011555, glysoja_011563, glysoja_011570, glysoja_011622, glysoja_011640, glysoja_011719, glysoja_011733, glysoja_011770, glysoja_011889, glysoja_011973, glysoja_012034,
glysoja_012043, glysoja_012044, glysoja_012074, glysoja_012076, glysoja_012154, glysoja_012312, glysoja_012328, glysoja_012357, glysoja_012379, glysoja_012394, glysoja_012534, glysoja_012555, glysoja_012633, glysoja_012635, glysoja_012734, glysoja_012773, glysoja_012794, glysoja_012800, glysoja_012822, glysoja_012842, glysoja_012875, glysoja_012909, glysoja_012913, glysoja_012940, glysoja_012947,
glysoja_012972, glysoja_013087, glysoja_013104, glysoja_013152, glysoja_013171, glysoja_013177, glysoja_013236, glysoja_013243, glysoja_013250, glysoja_013379, glysoja_013380, glysoja_013408, glysoja_013445, glysoja_013455, glysoja_013469, glysoja_013517, glysoja_013553, glysoja_013577, glysoja_013595, glysoja_013625, glysoja_013674, glysoja_013693, glysoja_013752, glysoja_013753, glysoja_013791,
glysoja_013835, glysoja_013855, glysoja_013982, glysoja_014000, glysoja_014093, glysoja_014178, glysoja_014235, glysoja_014344, glysoja_014439, glysoja_014500, glysoja_014509, glysoja_014640, glysoja_014686, glysoja_014731, glysoja_014740, glysoja_014756, glysoja_014784, glysoja_014826, glysoja_014828, glysoja_014834, glysoja_014861, glysoja_014869, glysoja_014903, glysoja_015010, glysoja_015043,
glysoja_015131, glysoja_015323, glysoja_015336, glysoja_015370, glysoja_015532, glysoja_015553, glysoja_015687, glysoja_015699, glysoja_015708, glysoja_015816, glysoja_015855, glysoja_015973, glysoja_015986, glysoja_016077, glysoja_016170, glysoja_016210, glysoja_016290, glysoja_016393, glysoja_016448, glysoja_016525, glysoja_016528, glysoja_016556, glysoja_016601, glysoja_016606, glysoja_016607,
glysoja_016702, glysoja_016708, glysoja_016725, glysoja_016749, glysoja_016830, glysoja_016868, glysoja_016900, glysoja_016926, glysoja_016956, glysoja_017085, glysoja_017213, glysoja_017217, glysoja_017252, glysoja_017282, glysoja_017316, glysoja_017401, glysoja_017510, glysoja_017549, glysoja_017559, glysoja_017676, glysoja_017715, glysoja_017726, glysoja_017827, glysoja_017854, glysoja_017881,
glysoja_017940, glysoja_017970, glysoja_017994, glysoja_018034, glysoja_018193, glysoja_018206, glysoja_018304, glysoja_018314, glysoja_018318, glysoja_018323, glysoja_018337, glysoja_018435, glysoja_018484, glysoja_018548, glysoja_018598, glysoja_018636, glysoja_018679, glysoja_018756, glysoja_018821, glysoja_018852, glysoja_018888, glysoja_018927, glysoja_019005, glysoja_019032, glysoja_019138,
glysoja_019164, glysoja_019212, glysoja_019248, glysoja_019250, glysoja_019263, glysoja_019276, glysoja_019292, glysoja_019391, glysoja_019416, glysoja_019452, glysoja_019472, glysoja_019700, glysoja_019709, glysoja_019785, glysoja_019813, glysoja_019857, glysoja_019976, glysoja_019977, glysoja_020049, glysoja_020082, glysoja_020116, glysoja_020154, glysoja_020159, glysoja_020272, glysoja_020287,
glysoja_020316, glysoja_020552, glysoja_020660, glysoja_020712, glysoja_020768, glysoja_020801, glysoja_020821, glysoja_020844, glysoja_020851, glysoja_020852, glysoja_020937, glysoja_020945, glysoja_020949, glysoja_020977, glysoja_021036, glysoja_021162, glysoja_021380, glysoja_021386, glysoja_021508, glysoja_021533, glysoja_021538, glysoja_021749, glysoja_021794, glysoja_021896, glysoja_021915,
glysoja_021956, glysoja_021975, glysoja_021982, glysoja_022029, glysoja_022054, glysoja_022057, glysoja_022129, glysoja_022164, glysoja_022262, glysoja_022421, glysoja_022459, glysoja_022501, glysoja_022643, glysoja_022647, glysoja_022683, glysoja_022744, glysoja_022786, glysoja_022787, glysoja_022855, glysoja_023002, glysoja_023040, glysoja_023048, glysoja_023101, glysoja_023110, glysoja_023195,
glysoja_023233, glysoja_023357, glysoja_023471, glysoja_023474, glysoja_023573, glysoja_023647, glysoja_023662, glysoja_023668, glysoja_023677, glysoja_023722, glysoja_023730, glysoja_023800, glysoja_023809, glysoja_023851, glysoja_023971, glysoja_024026, glysoja_024046, glysoja_024065, glysoja_024074, glysoja_024105, glysoja_024220, glysoja_024274, glysoja_024280, glysoja_024292, glysoja_024331,
glysoja_024345, glysoja_024373, glysoja_024388, glysoja_024417, glysoja_024503, glysoja_024508, glysoja_024569, glysoja_024587, glysoja_024674, glysoja_024688, glysoja_024708, glysoja_024754, glysoja_024809, glysoja_024816, glysoja_024866, glysoja_024877, glysoja_024951, glysoja_024958, glysoja_024968, glysoja_025085, glysoja_025207, glysoja_025225, glysoja_025267, glysoja_025293, glysoja_025326,
glysoja_025362, glysoja_025376, glysoja_025448, glysoja_025502, glysoja_025623, glysoja_025646, glysoja_025651, glysoja_025652, glysoja_025713, glysoja_025751, glysoja_025806, glysoja_025827, glysoja_025840, glysoja_025884, glysoja_025901, glysoja_025924, glysoja_026049, glysoja_026139, glysoja_026149, glysoja_026172, glysoja_026175, glysoja_026181, glysoja_026235, glysoja_026339, glysoja_026364,
glysoja_026463, glysoja_026520, glysoja_026551, glysoja_026628, glysoja_026665, glysoja_026820, glysoja_026823, glysoja_026932, glysoja_026990, glysoja_026993, glysoja_027061, glysoja_027139, glysoja_027201, glysoja_027215, glysoja_027248, glysoja_027263, glysoja_027292, glysoja_027307, glysoja_027312, glysoja_027353, glysoja_027405, glysoja_027483, glysoja_027504, glysoja_027552, glysoja_027599,
glysoja_027616, glysoja_027622, glysoja_027624, glysoja_027630, glysoja_027767, glysoja_027772, glysoja_027798, glysoja_027821, glysoja_027910, glysoja_028001, glysoja_028134, glysoja_028160, glysoja_028193, glysoja_028196, glysoja_028218, glysoja_028227, glysoja_028260, glysoja_028277, glysoja_028299, glysoja_028354, glysoja_028379, glysoja_028399, glysoja_028435, glysoja_028504, glysoja_028571,
glysoja_028595, glysoja_028629, glysoja_028657, glysoja_028658, glysoja_028695, glysoja_028732, glysoja_028796, glysoja_028852, glysoja_029075, glysoja_029112, glysoja_029145, glysoja_029193, glysoja_029287, glysoja_029295, glysoja_029328, glysoja_029347, glysoja_029485, glysoja_029491, glysoja_029571, glysoja_029682, glysoja_029704, glysoja_029747, glysoja_029774, glysoja_029792, glysoja_029797,
glysoja_029818, glysoja_029903, glysoja_029957, glysoja_030088, glysoja_030197, glysoja_030211, glysoja_030219, glysoja_030270, glysoja_030403, glysoja_030409, glysoja_030414, glysoja_030432, glysoja_030446, glysoja_030551, glysoja_030561, glysoja_030574, glysoja_030576, glysoja_030597, glysoja_030646, glysoja_030718, glysoja_030824, glysoja_030825, glysoja_030827, glysoja_030835, glysoja_030859,
glysoja_030868, glysoja_030896, glysoja_030970, glysoja_030972, glysoja_030994, glysoja_031049, glysoja_031118, glysoja_031131, glysoja_031147, glysoja_031184, glysoja_031193, glysoja_031238, glysoja_031253, glysoja_031295, glysoja_031354, glysoja_031359, glysoja_031531, glysoja_031575, glysoja_031597, glysoja_031624, glysoja_031635, glysoja_031715, glysoja_031720, glysoja_031756, glysoja_031768,
glysoja_031792, glysoja_031874, glysoja_031917, glysoja_031994, glysoja_031995, glysoja_032114, glysoja_032118, glysoja_032139, glysoja_032140, glysoja_032149, glysoja_032151, glysoja_032166, glysoja_032169, glysoja_032186, glysoja_032193, glysoja_032202, glysoja_032224, glysoja_032324, glysoja_032366, glysoja_032385, glysoja_032407, glysoja_032432, glysoja_032462, glysoja_032526, glysoja_032610,
glysoja_032614, glysoja_032634, glysoja_032653, glysoja_032690, glysoja_032733, glysoja_032743, glysoja_032824, glysoja_032908, glysoja_032937, glysoja_032969, glysoja_033076, glysoja_033085, glysoja_033153, glysoja_033198, glysoja_033244, glysoja_033253, glysoja_033281, glysoja_033304, glysoja_033392, glysoja_033448, glysoja_033570, glysoja_033587, glysoja_033717, glysoja_033753, glysoja_034018,
glysoja_034048, glysoja_034117, glysoja_034161, glysoja_034358, glysoja_034374, glysoja_034384, glysoja_034388, glysoja_034459, glysoja_034490, glysoja_034534, glysoja_034630, glysoja_034672, glysoja_034739, glysoja_034787, glysoja_034852, glysoja_034895, glysoja_034926, glysoja_034933, glysoja_034973, glysoja_035025, glysoja_035026, glysoja_035034, glysoja_035146, glysoja_035217, glysoja_035277,
glysoja_035285, glysoja_035333, glysoja_035371, glysoja_035433, glysoja_035505, glysoja_035512, glysoja_035579, glysoja_035594, glysoja_035632, glysoja_035643, glysoja_035720, glysoja_035727, glysoja_035774, glysoja_035775, glysoja_035780, glysoja_035790, glysoja_035869, glysoja_035888, glysoja_035937, glysoja_036103, glysoja_036349, glysoja_036351, glysoja_036353, glysoja_036373, glysoja_036390,
glysoja_036400, glysoja_036457, glysoja_036483, glysoja_036509, glysoja_036516, glysoja_036524, glysoja_036610, glysoja_036613, glysoja_036657, glysoja_036713, glysoja_036730, glysoja_036752, glysoja_036757, glysoja_036762, glysoja_036846, glysoja_036851, glysoja_036852, glysoja_036929, glysoja_036989, glysoja_037032, glysoja_037137, glysoja_037223, glysoja_037231, glysoja_037272, glysoja_037307,
glysoja_037401, glysoja_037477, glysoja_037491, glysoja_037494, glysoja_037553, glysoja_037563, glysoja_037572, glysoja_037603, glysoja_037617, glysoja_037618, glysoja_037629, glysoja_037632, glysoja_037650, glysoja_037780, glysoja_037781, glysoja_037788, glysoja_037799, glysoja_037870, glysoja_037885, glysoja_037945, glysoja_037966, glysoja_038031, glysoja_038092, glysoja_038095, glysoja_038115,
glysoja_038132, glysoja_038206, glysoja_038218, glysoja_038263, glysoja_038294, glysoja_038313, glysoja_038370, glysoja_038375, glysoja_038392, glysoja_038404, glysoja_038423, glysoja_038459, glysoja_038481, glysoja_038483, glysoja_038506, glysoja_038588, glysoja_038644, glysoja_038757, glysoja_038827, glysoja_038907, glysoja_038916, glysoja_038965, glysoja_038969, glysoja_038970, glysoja_039048,
glysoja_039120, glysoja_039159, glysoja_039214, glysoja_039233, glysoja_039248, glysoja_039296, glysoja_039323, glysoja_039342, glysoja_039351, glysoja_039397, glysoja_039463, glysoja_039544, glysoja_039656, glysoja_039708, glysoja_039811, glysoja_039814, glysoja_039927, glysoja_039929, glysoja_039952, glysoja_039980, glysoja_039989, glysoja_040011, glysoja_040048, glysoja_040062, glysoja_040065,
glysoja_040242, glysoja_040338, glysoja_040380, glysoja_040381, glysoja_040396, glysoja_040426, glysoja_040449, glysoja_040464, glysoja_040515, glysoja_040541, glysoja_040547, glysoja_040634, glysoja_040724, glysoja_040743, glysoja_040759, glysoja_040857, glysoja_040877, glysoja_040929, glysoja_040959, glysoja_040968, glysoja_040975, glysoja_041013, glysoja_041053, glysoja_041098, glysoja_041112,
glysoja_041118, glysoja_041124, glysoja_041136, glysoja_041185, glysoja_041198, glysoja_041231, glysoja_041233, glysoja_041294, glysoja_041399, glysoja_041433, glysoja_041471, glysoja_041479, glysoja_041481, glysoja_041511, glysoja_041539, glysoja_041575, glysoja_041597, glysoja_041607, glysoja_041619, glysoja_041639, glysoja_041643, glysoja_041666, glysoja_041689, glysoja_041796, glysoja_041806,
glysoja_041875, glysoja_041995, glysoja_041998, glysoja_042005, glysoja_042011, glysoja_042031, glysoja_042038, glysoja_042045, glysoja_042091, glysoja_042109, glysoja_042147, glysoja_042148, glysoja_042303, glysoja_042310, glysoja_042356, glysoja_042384, glysoja_042431, glysoja_042436, glysoja_042491, glysoja_042497, glysoja_042526, glysoja_042625, glysoja_042689, glysoja_042734, glysoja_042751,
glysoja_042823, glysoja_042860, glysoja_042894, glysoja_042968, glysoja_042988, glysoja_043003, glysoja_043011, glysoja_043013, glysoja_043045, glysoja_043048, glysoja_043055, glysoja_043111, glysoja_043179, glysoja_043242, glysoja_043245, glysoja_043253, glysoja_043367, glysoja_043458, glysoja_043466, glysoja_043477, glysoja_043478, glysoja_043552, glysoja_043569, glysoja_043587, glysoja_043614,
glysoja_043629, glysoja_043693, glysoja_043718, glysoja_043722, glysoja_043753, glysoja_043808, glysoja_043880, glysoja_043890, glysoja_043899, glysoja_043900, glysoja_043904, glysoja_043920, glysoja_043934, glysoja_043989, glysoja_044020, glysoja_044028, glysoja_044046, glysoja_044054, glysoja_044167, glysoja_044190, glysoja_044240, glysoja_044245, glysoja_044282, glysoja_044353, glysoja_044523,
glysoja_044533, glysoja_044560, glysoja_044577, glysoja_044692, glysoja_044721, glysoja_044729, glysoja_044755, glysoja_044766, glysoja_044796, glysoja_044804, glysoja_044871, glysoja_044891, glysoja_044892, glysoja_044977, glysoja_045001, glysoja_045130, glysoja_045145, glysoja_045149, glysoja_045169, glysoja_045180, glysoja_045246, glysoja_045248, glysoja_045289, glysoja_045322, glysoja_045336,
glysoja_045342, glysoja_045349, glysoja_045381, glysoja_045469, glysoja_045487, glysoja_045502, glysoja_045533, glysoja_045550, glysoja_045583, glysoja_045649, glysoja_045709, glysoja_045766, glysoja_045784, glysoja_045822, glysoja_045862, glysoja_045885, glysoja_045898, glysoja_045930, glysoja_045949, glysoja_045956, glysoja_046034, glysoja_046062, glysoja_046128, glysoja_046148, glysoja_046165,
glysoja_046186, glysoja_046279, glysoja_046298, glysoja_046385, glysoja_046407, glysoja_046469, glysoja_046495, glysoja_046501, glysoja_046515, glysoja_046521, glysoja_046569, glysoja_046735, glysoja_046749, glysoja_046818, glysoja_046821, glysoja_046822, glysoja_046927, glysoja_046993, glysoja_047009, glysoja_047016, glysoja_047034, glysoja_047056, glysoja_047168, glysoja_047180, glysoja_047234,
glysoja_047254, glysoja_047267, glysoja_047340, glysoja_047342, glysoja_047370, glysoja_047385, glysoja_047392, glysoja_047411, glysoja_047537, glysoja_047542, glysoja_047573, glysoja_047582, glysoja_047726, glysoja_047728, glysoja_047739, glysoja_047744, glysoja_047763, glysoja_047771, glysoja_047782, glysoja_047829, glysoja_047911, glysoja_047915, glysoja_047956, glysoja_048007, glysoja_048063,
glysoja_048065, glysoja_048082, glysoja_048129, glysoja_048164, glysoja_048192, glysoja_048241, glysoja_048314, glysoja_048378, glysoja_048403, glysoja_048433, glysoja_048494, glysoja_048495, glysoja_048531, glysoja_048635, glysoja_048647, glysoja_048708, glysoja_048714, glysoja_048718, glysoja_048723, glysoja_048771, glysoja_048776, glysoja_048826, glysoja_048831, glysoja_048839, glysoja_048886,
glysoja_048942, glysoja_048963, glysoja_049002, glysoja_049090, glysoja_049113, glysoja_049153, glysoja_049179, glysoja_049240, glysoja_049321, glysoja_049341, glysoja_049358, glysoja_049416, glysoja_049442, glysoja_049448, glysoja_049474, glysoja_049480, glysoja_049508, glysoja_049708, glysoja_049713, glysoja_049737, glysoja_049794, glysoja_049993, glysoja_050091, glysoja_050104, glysoja_050193,
glysoja_050261, glysoja_050297, glysoja_050357

Regulon: glysoja_041281 targets
